Ethylene biosynthesis and signaling

Organism: Brassica oleracea
Source: Plant Reactome R-BOL-5225808

Inferred computationally, by protein orthology, from the curated rice pathway; names of forms and residue numbers follow that pathway's proteins.

Parent pathway: Hormone signaling, transport, and metabolism
Child pathways:
- Ethylene biosynthesis from methionine
- Ethylene mediated signaling

Members (sub-pathways included) (30): LOC106292450, LOC106292830, LOC106293242, LOC106295480, LOC106299018, LOC106301527, LOC106302204, LOC106304473, LOC106307314, LOC106309653, LOC106310246, LOC106310902, LOC106310923, LOC106316002, LOC106316121, LOC106316789, LOC106318288, LOC106319188, LOC106322682, LOC106325916, LOC106327064, LOC106332403, LOC106332625, LOC106333209, LOC106334407, LOC106335490, LOC106339340, LOC106340279, LOC106342828, LOC106343671